Organism: Neptunomonas japonica JAMM 1380. Proteins placed by automatic annotation (unreviewed entries).

Sub-pathway: precorrin-2 from uroporphyrinogen III
Step 1 of 1: uroporphyrinogen-III C-methyltransferase (EC 2.1.1.107); precorrin-2 dehydrogenase (EC 1.3.1.76); sirohydrochlorin ferrochelatase (EC 4.99.1.4). Genes: cysG (NEJAP_1035, A0A7R6PM70)
  uroporphyrinogen III + 2 S-adenosyl-L-methionine = precorrin-2 + 2 S-adenosyl-L-homocysteine + H(+) [RHEA:32459]
  precorrin-2 + NAD(+) = sirohydrochlorin + NADH + 2 H(+) [RHEA:15613]
  siroheme + 2 H(+) = sirohydrochlorin + Fe(2+) [RHEA:24360]

Pathway: siroheme biosynthesis (porphyrin-containing compound metabolism) in Neptunomonas japonica JAMM 1380.
